One subsystem of AGORA2 Coprobacter fastidiosus NSB1, a genome-scale metabolic model of Coprobacter fastidiosus NSB1, version 2.01: 5 reactions and 7 genes.

- L-alanine + H+ + Pimeloyl-CoA ⇌ 8-Amino-7-oxononanoate + CO2 + CoA in the cytosol. 8-amino-7-oxononanoate synthase (EC 2.3.1.47), encoded by NSB1T_RS16505 or NSB1T_RS26825.
- 8-Amino-7-oxononanoate + S-Adenosyl-L-methionine ⇌ S-Adenosyl-4-methylthio-2-oxobutanoate + 7,8-Diaminononanoate in the cytosol. adenosylmethionine-8-amino-7-oxononanoate transaminase (EC 2.6.1.62), encoded by NSB1T_RS26820.
- ATP + CO2 + 7,8-Diaminononanoate → ADP + Dethiobiotin + 3 H+ + phosphate in the cytosol. dethiobiotin synthase (EC 6.3.3.3), encoded by NSB1T_RS26840.
- S-Adenosyl-L-methionine + Dethiobiotin + Sulfur → Biotin + 5-Deoxyadenosine + H+ + L-methionine in the cytosol. Biotin synthase (EC 2.8.1.6), encoded by NSB1T_RS26815.
- Holocarboxylase (biotin covalent bound to Lys residue of apoC) + ATP + Bicarbonate → ADP + Carboxybiotin-carboxyl-carrier protein + H+ + phosphate in the cytosol. biotin-carboxyl-carrier-protein:carbon-dioxide ligase (ADP-forming), encoded by unknown genes and NSB1T_RS24080 and NSB1T_RS24075.

Subsystem: Biotin metabolism